Pathway: Arginine biosynthesis - Sorghum bicolor (sorghum)
KEGG pathway sbi00220
Organism: Sorghum bicolor (sorghum) (Eukaryotes > Plants > Monocots > Grass family)
The steps and any description are KEGG's general ones. This genome's genes are matched to them by orthology.
Class: Metabolism > Amino acid metabolism

[Ornithine biosynthesis, glutamate => ornithine (module M00028, complete in this genome)]
Step 1: L-Glutamate => N-Acetyl-L-glutamate. Acetyl-CoA + L-Glutamate <=> CoA + N-Acetyl-L-glutamate (R00259, EC 2.3.1.1). Catalysed by glutamate N-acetyltransferase / amino-acid N-acetyltransferase: 8081475; amino-acid N-acetyltransferase: 8066237, 8078969.
Step 2: N-Acetyl-L-glutamate => N-Acetyl-L-glutamate 5-phosphate. ATP + N-Acetyl-L-glutamate <=> ADP + N-Acetyl-L-glutamate 5-phosphate (R02649, EC 2.7.2.8). Catalysed by acetylglutamate kinase: 8076236, 8083366.
Step 3: N-Acetyl-L-glutamate 5-phosphate => N-Acetyl-L-glutamate 5-semialdehyde. N-Acetyl-L-glutamate 5-semialdehyde + Orthophosphate + NADP+ <=> N-Acetyl-L-glutamate 5-phosphate + NADPH + H+ (R03443, EC 1.2.1.38). Catalysed by N-acetyl-gamma-glutamyl-phosphate reductase: 8064210.
Step 4: N-Acetyl-L-glutamate 5-semialdehyde => N-Acetylornithine. N-Acetylornithine + 2-Oxoglutarate <=> N-Acetyl-L-glutamate 5-semialdehyde + L-Glutamate (R02283, EC 2.6.1.11). Catalysed by acetylornithine aminotransferase: 8071270.
Step 5: N-Acetylornithine => L-Ornithine. N-Acetylornithine + H2O <=> Acetate + L-Ornithine (R00669, EC 3.5.1.14, 3.5.1.16). Catalysed by acetylornithine deacetylase: 8073186; aminoacylase: 8055167, 8077344. Alternatively: N-Acetylornithine + L-Glutamate <=> L-Ornithine + N-Acetyl-L-glutamate (R02282, EC 2.3.1.35). Catalysed by glutamate N-acetyltransferase / amino-acid N-acetyltransferase: 8081475.

[Arginine biosynthesis, ornithine => arginine (module M00844, complete in this genome)]
Step 1: Carbamoyl phosphate + L-Ornithine => L-Citrulline. Carbamoyl phosphate + L-Ornithine <=> Orthophosphate + L-Citrulline (R01398, EC 2.1.3.3). Catalysed by ornithine carbamoyltransferase: 8073861.
Step 2: L-Citrulline + L-Aspartate => N-(L-Arginino)succinate. ATP + L-Citrulline + L-Aspartate <=> AMP + Diphosphate + N-(L-Arginino)succinate (R01954, EC 6.3.4.5). Catalysed by argininosuccinate synthase: 8086129.
Step 3: N-(L-Arginino)succinate => L-Arginine + Fumarate. N-(L-Arginino)succinate <=> Fumarate + L-Arginine (R01086, EC 4.3.2.1). Catalysed by argininosuccinate lyase: 8081084.

[Ornithine-ammonia cycle (module M00978, partly present)]
Step 1: Ammonia => L-Glutamine. ATP + L-Glutamate + Ammonia <=> ADP + Orthophosphate + L-Glutamine (R00253, EC 6.3.1.2). Catalysed by glutamine synthetase: 110431761, 110434374, 110436381, 8056868.
Step 2: L-Glutamine => Carbamoyl phosphate. 2 ATP + L-Glutamine + HCO3- + H2O <=> 2 ADP + Orthophosphate + L-Glutamate + Carbamoyl phosphate (R00575, EC 6.3.5.5). Catalysed by carbamoyl-phosphate synthase large subunit: 8078204; carbamoyl-phosphate synthase small subunit: 8073153.
Step 3: Carbamoyl phosphate => L-Citrulline. Reaction R01398 (8073861), as in step 1 of module M00844.
Step 4: L-Citrulline => N-(L-Arginino)succinate. Reaction R01954 (8086129), as in step 2 of module M00844.
Step 5: N-(L-Arginino)succinate => L-Arginine. Reaction R01086 (8081084), as in step 3 of module M00844.
Step 6: L-Arginine => CO2 + Ammonia. Reaction R13308. No gene is listed for this step.

[Further reactions]
  N-Acetyl-L-citrulline => L-Citrulline. N-Acetyl-L-citrulline + H2O <=> Acetate + L-Citrulline (R09107, EC 3.5.1.16). Catalysed by acetylornithine deacetylase: 8073186.
  L-Arginine => L-Ornithine + Urea. L-Arginine + H2O <=> L-Ornithine + Urea (R00551, EC 3.5.3.1). Catalysed by arginase: 8057337.
  L-Glutamate <=> Ammonia. L-Glutamate + NAD+ + H2O <=> 2-Oxoglutarate + Ammonia + NADH + H+ (R00243, EC 1.4.1.3). Catalysed by glutamate dehydrogenase (NAD(P)+): 110433762, 8055934.
  L-Glutamate <=> Ammonia. L-Glutamate + NADP+ + H2O <=> 2-Oxoglutarate + Ammonia + NADPH + H+ (R00248, EC 1.4.1.3, 1.4.1.4). Catalysed by glutamate dehydrogenase (NAD(P)+): 110433762, 8055934; glutamate dehydrogenase (NADP+): 8078593.
  L-Arginine <=> L-Citrulline. 2 L-Arginine + 4 Oxygen + 3 NADPH + 3 H+ <=> 2 Nitric oxide + 2 L-Citrulline + 3 NADP+ + 4 H2O (R00557, EC 1.14.13.39). Catalysed by nitric oxide-associated protein 1, plant: 8066480.
  L-Glutamine => Ammonia. L-Glutamine + H2O <=> L-Glutamate + Ammonia (R00256, EC 6.3.5.5). Catalysed by carbamoyl-phosphate synthase large subunit: 8078204; carbamoyl-phosphate synthase small subunit: 8073153.
  Urea => Ammonia + HCO3-. Urea + 2 H2O <=> HCO3- + 2 Ammonia (R13420, EC 3.5.1.5). Catalysed by urease: 8054525.
  2-Oxoglutarate => L-Glutamate. L-Alanine + 2-Oxoglutarate <=> Pyruvate + L-Glutamate (R00258, EC 2.6.1.2). Catalysed by alanine transaminase: 110429736, 110432468, 8063302, 8079194; glutamate--glyoxylate aminotransferase: 110432565.
  2-Oxoglutarate => L-Glutamate. L-Aspartate + 2-Oxoglutarate <=> Oxaloacetate + L-Glutamate (R00355, EC 2.6.1.1). Catalysed by aspartate aminotransferase, chloroplastic: 110434826; aspartate aminotransferase, cytoplasmic: 110433801; aspartate aminotransferase, mitochondrial: 110435098.

[Compounds on the reference map, across all species]
CO2; Ammonia; L-Glutamate; 2-Oxoglutarate; L-Aspartate; L-Arginine; L-Glutamine; L-Ornithine; Urea; Fumarate; Carbamoyl phosphate; L-Citrulline; N-Acetylornithine; N-Acetyl-L-glutamate; Urea-1-carboxylate; N-Acetyl-L-glutamate 5-semialdehyde; N-(L-Arginino)succinate; N-Acetyl-L-glutamate 5-phosphate; N-Acetyl-L-citrulline; LysW-L-glutamate; LysW-L-glutamyl 5-phosphate; LysW-L-glutamate 5-semialdehyde; LysW-L-ornithine

[Modules complete in this genome]
  Ornithine biosynthesis, glutamate => ornithine (M00028)
  Arginine biosynthesis, ornithine => arginine (M00844)

[Related pathways]
  Citrate cycle (TCA cycle); Pyrimidine metabolism; Alanine, aspartate and glutamate metabolism; Arginine and proline metabolism; D-Amino acid metabolism; Nitrogen metabolism
